MapMan bin: signalling > unspecified;RNA > regulation of transcription > putative transcription regulator
Species: Chlamydomonas reinhardtii
Database: MapMan bin assignment (MapMan 3, JGI v5.5)
Parent bin: signalling > unspecified;RNA > regulation of transcription

Genes assigned to this bin (2):
- CHLRE_12g505800v5 (uncharacterized protein)
- CHLRE_13g591100v5 (uncharacterized protein)
